Coenzyme A biosynthesis in Paracoccus alkenifer

Class: Cofactor biosynthesis. Proteins placed by automatic annotation (unreviewed entries).

Sub-pathway: CoA from (R)-pantothenate
Step 1 of 5: pantothenate kinase (EC 2.7.1.33). Genes: coaX (SAMN04488075_1516, A0A1H6LP53)
  (R)-pantothenate + ATP = (R)-4'-phosphopantothenate + ADP + H(+) [RHEA:16373]
Step 3 of 5: phosphopantothenoylcysteine decarboxylase (EC 4.1.1.36); phosphopantothenate--cysteine ligase (CTP) (EC 6.3.2.5). Genes: coaBC (SAMN04488075_0605, A0A1H6JWW3)
  N-[(R)-4-phosphopantothenoyl]-L-cysteine + H(+) = (R)-4'-phosphopantetheine + CO2 [RHEA:16793]
  (R)-4'-phosphopantothenate + L-cysteine + CTP = N-[(R)-4-phosphopantothenoyl]-L-cysteine + CMP + diphosphate + H(+) [RHEA:19397]
Step 4 of 5: pantetheine-phosphate adenylyltransferase (EC 2.7.7.3). Genes: coaD (SAMN04488075_0907, A0A1H6KH91)
  (R)-4'-phosphopantetheine + ATP + H(+) = 3'-dephospho-CoA + diphosphate [RHEA:19801]
Step 5 of 5: dephospho-CoA kinase (EC 2.7.1.24). Genes: coaE (SAMN04488075_2677, A0A1H6NAN7)
  3'-dephospho-CoA + ATP = ADP + CoA + H(+) [RHEA:18245]
